KN538868.1_FG011 targets (part 2 of 2)
Oryza longistaminata, PlantRegMap

Method: promoter motif matches that lie in conserved elements or pass the FunTFBS conservation filter

Targets with a motif in a conserved element, continued:
KN538927.1_FG003, KN538927.1_FG009, KN538928.1_FG003, KN538928.1_FG008, KN538928.1_FG009, KN538928.1_FG015, KN538928.1_FG019, KN538928.1_FG022, KN538929.1_FG004, KN538929.1_FG008, KN538929.1_FG018, KN538930.1_FG005, KN538930.1_FG014, KN538930.1_FG018, KN538932.1_FG004, KN538932.1_FG009, KN538932.1_FG016, KN538932.1_FG018, KN538933.1_FG005, KN538933.1_FG014, KN538935.1_FG003, KN538935.1_FG010, KN538936.1_FG006, KN538939.1_FG014, KN538940.1_FG003,
KN538940.1_FG006, KN538940.1_FG015, KN538942.1_FG006, KN538942.1_FG010, KN538942.1_FG014, KN538942.1_FG017, KN538942.1_FG020, KN538944.1_FG003, KN538944.1_FG009, KN538944.1_FG013, KN538944.1_FG024, KN538944.1_FG027, KN538945.1_FG010, KN538945.1_FG018, KN538946.1_FG005, KN538946.1_FG007, KN538946.1_FG014, KN538947.1_FG014, KN538948.1_FG009, KN538949.1_FG003, KN538952.1_FG006, KN538953.1_FG006, KN538953.1_FG009, KN538953.1_FG014, KN538954.1_FG004,
KN538955.1_FG002, KN538955.1_FG014, KN538955.1_FG015, KN538956.1_FG004, KN538956.1_FG014, KN538956.1_FG018, KN538956.1_FG019, KN538957.1_FG007, KN538957.1_FG012, KN538959.1_FG007, KN538959.1_FG009, KN538959.1_FG010, KN538959.1_FG018, KN538960.1_FG006, KN538961.1_FG011, KN538962.1_FG004, KN538962.1_FG007, KN538963.1_FG006, KN538963.1_FG010, KN538963.1_FG017, KN538966.1_FG004, KN538967.1_FG002, KN538967.1_FG006, KN538967.1_FG007, KN538967.1_FG010,
KN538967.1_FG018, KN538967.1_FG020, KN538969.1_FG008, KN538969.1_FG012, KN538969.1_FG022, KN538971.1_FG012, KN538972.1_FG008, KN538973.1_FG007, KN538974.1_FG008, KN538974.1_FG029, KN538976.1_FG016, KN538977.1_FG005, KN538977.1_FG008, KN538977.1_FG009, KN538977.1_FG010, KN538979.1_FG007, KN538979.1_FG012, KN538979.1_FG014, KN538979.1_FG016, KN538980.1_FG006, KN538981.1_FG002, KN538981.1_FG004, KN538983.1_FG004, KN538983.1_FG007, KN538983.1_FG015,
KN538983.1_FG018, KN538983.1_FG020, KN538983.1_FG024, KN538984.1_FG002, KN538984.1_FG003, KN538984.1_FG008, KN538985.1_FG002, KN538985.1_FG004, KN538985.1_FG012, KN538985.1_FG021, KN538986.1_FG010, KN538986.1_FG011, KN538986.1_FG021, KN538986.1_FG022, KN538986.1_FG025, KN538987.1_FG002, KN538987.1_FG008, KN538987.1_FG009, KN538988.1_FG003, KN538988.1_FG010, KN538988.1_FG014, KN538989.1_FG015, KN538991.1_FG002, KN538991.1_FG003, KN538991.1_FG009,
KN538991.1_FG011, KN538993.1_FG008, KN538994.1_FG003, KN538994.1_FG009, KN538994.1_FG011, KN538995.1_FG007, KN538995.1_FG014, KN538995.1_FG019, KN538995.1_FG020, KN538997.1_FG003, KN538997.1_FG010, KN538999.1_FG001, KN538999.1_FG007, KN538999.1_FG008, KN538999.1_FG009, KN539000.1_FG007, KN539002.1_FG006, KN539002.1_FG007, KN539003.1_FG008, KN539003.1_FG009, KN539003.1_FG015, KN539003.1_FG017, KN539004.1_FG004, KN539005.1_FG001, KN539005.1_FG017,
KN539007.1_FG010, KN539008.1_FG008, KN539009.1_FG013, KN539010.1_FG001, KN539010.1_FG009, KN539010.1_FG011, KN539011.1_FG005, KN539011.1_FG006, KN539011.1_FG008, KN539011.1_FG009, KN539013.1_FG011, KN539014.1_FG001, KN539014.1_FG002, KN539014.1_FG005, KN539014.1_FG010, KN539015.1_FG002, KN539015.1_FG009, KN539016.1_FG009, KN539016.1_FG010, KN539016.1_FG014, KN539017.1_FG003, KN539017.1_FG010, KN539018.1_FG008, KN539018.1_FG010, KN539019.1_FG003,
KN539019.1_FG011, KN539020.1_FG002, KN539020.1_FG005, KN539020.1_FG008, KN539021.1_FG005, KN539022.1_FG003, KN539023.1_FG007, KN539023.1_FG011, KN539024.1_FG001, KN539024.1_FG008, KN539025.1_FG008, KN539026.1_FG004, KN539026.1_FG009, KN539027.1_FG006, KN539028.1_FG006, KN539028.1_FG010, KN539028.1_FG013, KN539029.1_FG002, KN539029.1_FG003, KN539029.1_FG012, KN539029.1_FG013, KN539029.1_FG015, KN539030.1_FG004, KN539030.1_FG008, KN539030.1_FG010,
KN539030.1_FG012, KN539031.1_FG021, KN539032.1_FG010, KN539033.1_FG002, KN539033.1_FG008, KN539034.1_FG003, KN539034.1_FG014, KN539034.1_FG018, KN539034.1_FG020, KN539038.1_FG009, KN539039.1_FG004, KN539040.1_FG006, KN539042.1_FG007, KN539042.1_FG011, KN539042.1_FG012, KN539042.1_FG015, KN539043.1_FG010, KN539043.1_FG014, KN539043.1_FG015, KN539044.1_FG003, KN539044.1_FG012, KN539044.1_FG014, KN539045.1_FG005, KN539046.1_FG002, KN539046.1_FG009,
KN539046.1_FG012, KN539046.1_FG016, KN539046.1_FG019, KN539047.1_FG003, KN539049.1_FG008, KN539049.1_FG011, KN539049.1_FG016, KN539051.1_FG004, KN539051.1_FG013, KN539052.1_FG002, KN539052.1_FG003, KN539052.1_FG004, KN539052.1_FG008, KN539054.1_FG003, KN539055.1_FG005, KN539056.1_FG009, KN539057.1_FG004, KN539057.1_FG007, KN539057.1_FG011, KN539061.1_FG001, KN539061.1_FG003, KN539061.1_FG015, KN539061.1_FG018, KN539061.1_FG020, KN539061.1_FG022,
KN539061.1_FG023, KN539062.1_FG002, KN539064.1_FG004, KN539064.1_FG006, KN539065.1_FG009, KN539067.1_FG008, KN539067.1_FG012, KN539067.1_FG015, KN539067.1_FG018, KN539067.1_FG019, KN539067.1_FG021, KN539068.1_FG005, KN539068.1_FG011, KN539071.1_FG009, KN539073.1_FG014, KN539074.1_FG003, KN539074.1_FG006, KN539075.1_FG001, KN539075.1_FG004, KN539075.1_FG009, KN539076.1_FG010, KN539076.1_FG014, KN539080.1_FG001, KN539080.1_FG006, KN539080.1_FG011,
KN539080.1_FG013, KN539084.1_FG005, KN539086.1_FG016, KN539086.1_FG017, KN539088.1_FG001, KN539088.1_FG006, KN539089.1_FG005, KN539089.1_FG006, KN539089.1_FG009, KN539090.1_FG008, KN539090.1_FG013, KN539091.1_FG002, KN539091.1_FG016, KN539092.1_FG003, KN539094.1_FG003, KN539094.1_FG011, KN539095.1_FG004, KN539095.1_FG014, KN539095.1_FG015, KN539095.1_FG017, KN539097.1_FG002, KN539097.1_FG010, KN539097.1_FG019, KN539098.1_FG004, KN539098.1_FG012,
KN539100.1_FG001, KN539100.1_FG002, KN539100.1_FG008, KN539100.1_FG013, KN539100.1_FG014, KN539100.1_FG015, KN539100.1_FG016, KN539103.1_FG009, KN539103.1_FG010, KN539104.1_FG004, KN539104.1_FG006, KN539104.1_FG007, KN539104.1_FG011, KN539104.1_FG020, KN539106.1_FG006, KN539106.1_FG011, KN539107.1_FG003, KN539108.1_FG004, KN539108.1_FG007, KN539109.1_FG018, KN539110.1_FG004, KN539110.1_FG005, KN539116.1_FG001, KN539116.1_FG006, KN539116.1_FG007,
KN539116.1_FG014, KN539119.1_FG006, KN539119.1_FG008, KN539120.1_FG005, KN539120.1_FG007, KN539120.1_FG008, KN539121.1_FG001, KN539121.1_FG016, KN539122.1_FG002, KN539122.1_FG004, KN539124.1_FG005, KN539124.1_FG011, KN539124.1_FG012, KN539125.1_FG007, KN539125.1_FG012, KN539125.1_FG016, KN539125.1_FG019, KN539127.1_FG001, KN539127.1_FG006, KN539129.1_FG003, KN539129.1_FG004, KN539129.1_FG014, KN539130.1_FG005, KN539130.1_FG006, KN539131.1_FG002,
KN539131.1_FG003, KN539131.1_FG008, KN539132.1_FG004, KN539133.1_FG003, KN539133.1_FG012, KN539133.1_FG013, KN539134.1_FG008, KN539135.1_FG005, KN539135.1_FG007, KN539136.1_FG004, KN539137.1_FG001, KN539138.1_FG006, KN539140.1_FG002, KN539141.1_FG010, KN539142.1_FG005, KN539142.1_FG013, KN539143.1_FG002, KN539143.1_FG007, KN539143.1_FG012, KN539144.1_FG013, KN539145.1_FG010, KN539145.1_FG011, KN539145.1_FG013, KN539146.1_FG001, KN539147.1_FG004,
KN539149.1_FG005, KN539149.1_FG009, KN539149.1_FG014, KN539150.1_FG003, KN539151.1_FG008, KN539152.1_FG003, KN539152.1_FG006, KN539152.1_FG011, KN539155.1_FG009, KN539156.1_FG001, KN539156.1_FG003, KN539157.1_FG005, KN539157.1_FG011, KN539158.1_FG002, KN539158.1_FG005, KN539158.1_FG006, KN539159.1_FG011, KN539161.1_FG015, KN539161.1_FG016, KN539162.1_FG007, KN539162.1_FG008, KN539163.1_FG002, KN539165.1_FG002, KN539165.1_FG009, KN539165.1_FG011,
KN539166.1_FG004, KN539167.1_FG011, KN539171.1_FG011, KN539174.1_FG007, KN539176.1_FG015, KN539176.1_FG017, KN539176.1_FG018, KN539178.1_FG011, KN539179.1_FG006, KN539179.1_FG009, KN539179.1_FG010, KN539180.1_FG017, KN539183.1_FG007, KN539183.1_FG009, KN539185.1_FG001, KN539185.1_FG003, KN539185.1_FG008, KN539185.1_FG010, KN539185.1_FG011, KN539186.1_FG007, KN539187.1_FG007, KN539187.1_FG008, KN539188.1_FG015, KN539189.1_FG002, KN539191.1_FG006,
KN539192.1_FG010, KN539193.1_FG004, KN539193.1_FG007, KN539195.1_FG003, KN539195.1_FG005, KN539195.1_FG007, KN539195.1_FG012, KN539196.1_FG007, KN539196.1_FG010, KN539198.1_FG007, KN539199.1_FG002, KN539199.1_FG005, KN539201.1_FG011, KN539202.1_FG007, KN539204.1_FG002, KN539204.1_FG003, KN539204.1_FG006, KN539205.1_FG004, KN539205.1_FG005, KN539205.1_FG013, KN539205.1_FG014, KN539207.1_FG004, KN539207.1_FG005, KN539207.1_FG007, KN539209.1_FG007,
KN539211.1_FG008, KN539211.1_FG011, KN539214.1_FG005, KN539217.1_FG001, KN539217.1_FG002, KN539217.1_FG009, KN539223.1_FG007, KN539223.1_FG012, KN539224.1_FG002, KN539225.1_FG007, KN539227.1_FG001, KN539228.1_FG006, KN539228.1_FG009, KN539230.1_FG001, KN539232.1_FG001, KN539232.1_FG010, KN539234.1_FG013, KN539235.1_FG007, KN539236.1_FG004, KN539236.1_FG007, KN539236.1_FG009, KN539239.1_FG011, KN539240.1_FG003, KN539240.1_FG007, KN539241.1_FG009,
KN539241.1_FG014, KN539243.1_FG002, KN539243.1_FG007, KN539245.1_FG010, KN539246.1_FG008, KN539248.1_FG003, KN539249.1_FG007, KN539249.1_FG014, KN539253.1_FG016, KN539256.1_FG003, KN539256.1_FG005, KN539256.1_FG010, KN539256.1_FG013, KN539261.1_FG010, KN539262.1_FG001, KN539262.1_FG007, KN539263.1_FG001, KN539263.1_FG004, KN539265.1_FG002, KN539265.1_FG008, KN539266.1_FG002, KN539267.1_FG017, KN539268.1_FG002, KN539268.1_FG004, KN539273.1_FG001,
KN539274.1_FG003, KN539274.1_FG008, KN539274.1_FG010, KN539274.1_FG015, KN539274.1_FG019, KN539275.1_FG005, KN539276.1_FG001, KN539276.1_FG003, KN539276.1_FG011, KN539277.1_FG016, KN539281.1_FG005, KN539282.1_FG002, KN539283.1_FG013, KN539284.1_FG003, KN539284.1_FG010, KN539286.1_FG001, KN539286.1_FG006, KN539287.1_FG005, KN539287.1_FG007, KN539288.1_FG005, KN539288.1_FG007, KN539288.1_FG013, KN539288.1_FG017, KN539289.1_FG002, KN539289.1_FG003,
KN539289.1_FG007, KN539289.1_FG008, KN539289.1_FG009, KN539291.1_FG003, KN539291.1_FG016, KN539293.1_FG003, KN539293.1_FG007, KN539294.1_FG008, KN539295.1_FG004, KN539295.1_FG006, KN539295.1_FG012, KN539296.1_FG003, KN539297.1_FG006, KN539298.1_FG001, KN539302.1_FG007, KN539302.1_FG021, KN539306.1_FG006, KN539306.1_FG007, KN539308.1_FG004, KN539312.1_FG001, KN539312.1_FG003, KN539312.1_FG006, KN539313.1_FG003, KN539314.1_FG005, KN539314.1_FG008,
KN539317.1_FG001, KN539318.1_FG014, KN539320.1_FG009, KN539323.1_FG002, KN539323.1_FG013, KN539323.1_FG015, KN539326.1_FG004, KN539328.1_FG007, KN539329.1_FG006, KN539329.1_FG009, KN539330.1_FG003, KN539331.1_FG003, KN539331.1_FG006, KN539331.1_FG009, KN539335.1_FG007, KN539337.1_FG001, KN539337.1_FG006, KN539337.1_FG008, KN539337.1_FG010, KN539337.1_FG012, KN539337.1_FG013, KN539337.1_FG014, KN539337.1_FG015, KN539340.1_FG005, KN539340.1_FG006,
KN539340.1_FG011, KN539342.1_FG008, KN539345.1_FG007, KN539346.1_FG008, KN539349.1_FG005, KN539349.1_FG007, KN539350.1_FG002, KN539352.1_FG006, KN539353.1_FG009, KN539355.1_FG004, KN539356.1_FG003, KN539356.1_FG007, KN539356.1_FG008, KN539356.1_FG011, KN539357.1_FG005, KN539357.1_FG010, KN539358.1_FG001, KN539358.1_FG012, KN539359.1_FG008, KN539359.1_FG009, KN539359.1_FG012, KN539360.1_FG006, KN539360.1_FG010, KN539360.1_FG011, KN539362.1_FG012,
KN539366.1_FG006, KN539370.1_FG004, KN539370.1_FG007, KN539371.1_FG003, KN539372.1_FG004, KN539372.1_FG007, KN539373.1_FG005, KN539374.1_FG011, KN539381.1_FG004, KN539386.1_FG006, KN539387.1_FG005, KN539387.1_FG007, KN539387.1_FG012, KN539390.1_FG011, KN539391.1_FG008, KN539392.1_FG007, KN539392.1_FG010, KN539392.1_FG013, KN539392.1_FG014, KN539393.1_FG014, KN539394.1_FG001, KN539394.1_FG008, KN539397.1_FG009, KN539403.1_FG001, KN539404.1_FG001,
KN539405.1_FG003, KN539405.1_FG011, KN539405.1_FG014, KN539406.1_FG002, KN539406.1_FG004, KN539406.1_FG008, KN539411.1_FG001, KN539411.1_FG002, KN539412.1_FG002, KN539413.1_FG004, KN539413.1_FG009, KN539414.1_FG002, KN539414.1_FG005, KN539414.1_FG007, KN539414.1_FG010, KN539416.1_FG001, KN539416.1_FG009, KN539420.1_FG004, KN539420.1_FG009, KN539421.1_FG011, KN539422.1_FG002, KN539422.1_FG004, KN539423.1_FG004, KN539425.1_FG001, KN539425.1_FG007,
KN539427.1_FG001, KN539431.1_FG008, KN539431.1_FG010, KN539433.1_FG001, KN539437.1_FG005, KN539441.1_FG004, KN539442.1_FG006, KN539442.1_FG009, KN539443.1_FG011, KN539445.1_FG009, KN539446.1_FG001, KN539449.1_FG002, KN539449.1_FG004, KN539451.1_FG007, KN539452.1_FG005, KN539452.1_FG010, KN539453.1_FG009, KN539454.1_FG009, KN539456.1_FG003, KN539456.1_FG004, KN539457.1_FG001, KN539458.1_FG003, KN539458.1_FG005, KN539458.1_FG012, KN539460.1_FG007,
KN539461.1_FG002, KN539462.1_FG001, KN539462.1_FG003, KN539464.1_FG004, KN539465.1_FG008, KN539465.1_FG014, KN539468.1_FG005, KN539469.1_FG003, KN539470.1_FG003, KN539470.1_FG006, KN539470.1_FG012, KN539470.1_FG014, KN539472.1_FG003, KN539473.1_FG008, KN539475.1_FG005, KN539475.1_FG008, KN539475.1_FG011, KN539477.1_FG001, KN539477.1_FG002, KN539477.1_FG005, KN539477.1_FG008, KN539478.1_FG004, KN539478.1_FG009, KN539478.1_FG011, KN539479.1_FG004,
KN539479.1_FG013, KN539480.1_FG007, KN539480.1_FG010, KN539482.1_FG004, KN539484.1_FG001, KN539484.1_FG008, KN539485.1_FG006, KN539485.1_FG009, KN539486.1_FG003, KN539487.1_FG004, KN539495.1_FG005, KN539495.1_FG006, KN539496.1_FG003, KN539496.1_FG006, KN539496.1_FG007, KN539496.1_FG014, KN539498.1_FG009, KN539499.1_FG001, KN539501.1_FG001, KN539502.1_FG001, KN539502.1_FG004, KN539504.1_FG001, KN539505.1_FG003, KN539505.1_FG005, KN539506.1_FG002,
KN539506.1_FG004, KN539506.1_FG005, KN539506.1_FG006, KN539508.1_FG005, KN539510.1_FG008, KN539515.1_FG006, KN539517.1_FG002, KN539517.1_FG005, KN539519.1_FG002, KN539520.1_FG007, KN539521.1_FG011, KN539525.1_FG003, KN539528.1_FG001, KN539528.1_FG004, KN539528.1_FG013, KN539531.1_FG003, KN539533.1_FG001, KN539533.1_FG002, KN539534.1_FG004, KN539535.1_FG002, KN539536.1_FG003, KN539538.1_FG006, KN539541.1_FG007, KN539542.1_FG002, KN539545.1_FG015,
KN539546.1_FG002, KN539548.1_FG007, KN539548.1_FG008, KN539548.1_FG011, KN539549.1_FG001, KN539549.1_FG004, KN539550.1_FG012, KN539552.1_FG002, KN539556.1_FG008, KN539557.1_FG003, KN539557.1_FG009, KN539557.1_FG011, KN539561.1_FG004, KN539563.1_FG002, KN539563.1_FG009, KN539567.1_FG006, KN539572.1_FG004, KN539575.1_FG007, KN539575.1_FG011, KN539575.1_FG015, KN539576.1_FG004, KN539582.1_FG005, KN539583.1_FG008, KN539592.1_FG004, KN539592.1_FG010,
KN539594.1_FG001, KN539597.1_FG005, KN539598.1_FG007, KN539598.1_FG008, KN539600.1_FG001, KN539600.1_FG005, KN539600.1_FG006, KN539602.1_FG003, KN539603.1_FG004, KN539603.1_FG007, KN539604.1_FG002, KN539604.1_FG008, KN539605.1_FG004, KN539606.1_FG006, KN539607.1_FG008, KN539613.1_FG003, KN539613.1_FG007, KN539613.1_FG009, KN539614.1_FG002, KN539615.1_FG002, KN539616.1_FG005, KN539616.1_FG007, KN539618.1_FG001, KN539619.1_FG006, KN539620.1_FG003,
KN539620.1_FG006, KN539622.1_FG010, KN539623.1_FG008, KN539625.1_FG005, KN539625.1_FG008, KN539626.1_FG006, KN539628.1_FG006, KN539630.1_FG001, KN539630.1_FG005, KN539631.1_FG007, KN539631.1_FG008, KN539631.1_FG009, KN539632.1_FG006, KN539633.1_FG008, KN539635.1_FG003, KN539637.1_FG005, KN539637.1_FG006, KN539637.1_FG007, KN539640.1_FG001, KN539640.1_FG004, KN539640.1_FG007, KN539641.1_FG004, KN539641.1_FG005, KN539641.1_FG009, KN539643.1_FG005,
KN539645.1_FG003, KN539655.1_FG004, KN539656.1_FG010, KN539661.1_FG004, KN539664.1_FG008, KN539664.1_FG010, KN539667.1_FG003, KN539667.1_FG006, KN539668.1_FG006, KN539669.1_FG003, KN539673.1_FG011, KN539674.1_FG006, KN539674.1_FG008, KN539678.1_FG006, KN539678.1_FG008, KN539678.1_FG011, KN539679.1_FG001, KN539679.1_FG005, KN539681.1_FG012, KN539683.1_FG003, KN539684.1_FG003, KN539684.1_FG011, KN539685.1_FG006, KN539690.1_FG006, KN539692.1_FG003,
KN539692.1_FG005, KN539692.1_FG008, KN539694.1_FG007, KN539694.1_FG009, KN539697.1_FG004, KN539700.1_FG001, KN539700.1_FG011, KN539705.1_FG003, KN539705.1_FG004, KN539705.1_FG010, KN539707.1_FG005, KN539707.1_FG007, KN539707.1_FG008, KN539707.1_FG010, KN539707.1_FG011, KN539713.1_FG003, KN539714.1_FG005, KN539716.1_FG003, KN539717.1_FG008, KN539718.1_FG001, KN539719.1_FG003, KN539719.1_FG007, KN539723.1_FG007, KN539724.1_FG003, KN539727.1_FG009,
KN539728.1_FG001, KN539728.1_FG002, KN539728.1_FG003, KN539728.1_FG004, KN539728.1_FG005, KN539728.1_FG009, KN539728.1_FG010, KN539732.1_FG005, KN539734.1_FG002, KN539735.1_FG001, KN539735.1_FG004, KN539735.1_FG008, KN539735.1_FG010, KN539739.1_FG004, KN539740.1_FG004, KN539741.1_FG010, KN539742.1_FG001, KN539743.1_FG001, KN539743.1_FG005, KN539743.1_FG006, KN539743.1_FG008, KN539746.1_FG010, KN539748.1_FG007, KN539752.1_FG003, KN539752.1_FG007,
KN539753.1_FG002, KN539754.1_FG002, KN539755.1_FG003, KN539758.1_FG005, KN539762.1_FG007, KN539762.1_FG008, KN539764.1_FG004, KN539766.1_FG005, KN539768.1_FG004, KN539770.1_FG001, KN539770.1_FG005, KN539771.1_FG002, KN539771.1_FG004, KN539772.1_FG001, KN539772.1_FG008, KN539773.1_FG005, KN539777.1_FG002, KN539777.1_FG007, KN539778.1_FG003, KN539784.1_FG006, KN539792.1_FG004, KN539792.1_FG005, KN539793.1_FG006, KN539799.1_FG001, KN539800.1_FG005,
KN539802.1_FG005, KN539805.1_FG002, KN539806.1_FG004, KN539807.1_FG002, KN539807.1_FG008, KN539807.1_FG011, KN539810.1_FG011, KN539814.1_FG006, KN539816.1_FG004, KN539819.1_FG007, KN539821.1_FG001, KN539827.1_FG009, KN539827.1_FG012, KN539828.1_FG009, KN539829.1_FG004, KN539829.1_FG016, KN539832.1_FG007, KN539838.1_FG002, KN539845.1_FG006, KN539845.1_FG008, KN539849.1_FG004, KN539849.1_FG005, KN539850.1_FG007, KN539852.1_FG007, KN539858.1_FG005,
KN539861.1_FG003, KN539863.1_FG007, KN539864.1_FG005, KN539865.1_FG007, KN539867.1_FG004, KN539867.1_FG007, KN539876.1_FG001, KN539877.1_FG001, KN539877.1_FG003, KN539878.1_FG002, KN539879.1_FG001, KN539879.1_FG002, KN539882.1_FG007, KN539884.1_FG009, KN539885.1_FG006, KN539891.1_FG002, KN539893.1_FG004, KN539893.1_FG008, KN539894.1_FG005, KN539894.1_FG007, KN539899.1_FG002, KN539899.1_FG007, KN539904.1_FG001, KN539904.1_FG002, KN539905.1_FG003,
KN539906.1_FG005, KN539910.1_FG005, KN539910.1_FG008, KN539915.1_FG002, KN539915.1_FG007, KN539915.1_FG012, KN539916.1_FG003, KN539917.1_FG003, KN539920.1_FG003, KN539922.1_FG001, KN539923.1_FG005, KN539927.1_FG003, KN539928.1_FG005, KN539928.1_FG012, KN539929.1_FG005, KN539930.1_FG001, KN539931.1_FG004, KN539933.1_FG002, KN539935.1_FG006, KN539936.1_FG005, KN539936.1_FG008, KN539937.1_FG005, KN539942.1_FG004, KN539945.1_FG001, KN539949.1_FG002,
KN539956.1_FG003, KN539957.1_FG003, KN539957.1_FG005, KN539963.1_FG013, KN539964.1_FG001, KN539969.1_FG001, KN539969.1_FG003, KN539969.1_FG005, KN539969.1_FG009, KN539974.1_FG002, KN539974.1_FG009, KN539976.1_FG009, KN539982.1_FG001, KN539982.1_FG002, KN539982.1_FG007, KN539985.1_FG002, KN539986.1_FG003, KN539986.1_FG005, KN539988.1_FG001, KN539988.1_FG002, KN539988.1_FG006, KN539988.1_FG009, KN539993.1_FG004, KN539994.1_FG002, KN539996.1_FG003,
KN539997.1_FG003, KN539998.1_FG003, KN540003.1_FG002, KN540004.1_FG006, KN540007.1_FG001, KN540007.1_FG005, KN540009.1_FG001, KN540009.1_FG005, KN540010.1_FG004, KN540011.1_FG001, KN540011.1_FG003, KN540011.1_FG007, KN540012.1_FG002, KN540023.1_FG001, KN540023.1_FG007, KN540024.1_FG005, KN540028.1_FG004, KN540029.1_FG003, KN540031.1_FG003, KN540033.1_FG001, KN540033.1_FG006, KN540036.1_FG003, KN540039.1_FG003, KN540044.1_FG001, KN540045.1_FG001,
KN540045.1_FG005, KN540047.1_FG001, KN540047.1_FG009, KN540051.1_FG002, KN540052.1_FG002, KN540056.1_FG001, KN540057.1_FG004, KN540057.1_FG005, KN540060.1_FG001, KN540060.1_FG008, KN540062.1_FG003, KN540062.1_FG006, KN540063.1_FG002, KN540063.1_FG006, KN540068.1_FG002, KN540070.1_FG001, KN540070.1_FG003, KN540070.1_FG004, KN540074.1_FG004, KN540074.1_FG006, KN540074.1_FG007, KN540079.1_FG002, KN540083.1_FG003, KN540094.1_FG002, KN540100.1_FG006,
KN540100.1_FG008, KN540104.1_FG004, KN540111.1_FG001, KN540114.1_FG005, KN540116.1_FG001, KN540116.1_FG006, KN540119.1_FG001, KN540122.1_FG006, KN540124.1_FG005, KN540132.1_FG003, KN540132.1_FG004, KN540132.1_FG006, KN540133.1_FG003, KN540133.1_FG004, KN540135.1_FG004, KN540137.1_FG002, KN540139.1_FG006, KN540139.1_FG007, KN540140.1_FG004, KN540146.1_FG003, KN540146.1_FG009, KN540150.1_FG003, KN540151.1_FG001, KN540158.1_FG006, KN540165.1_FG005,
KN540166.1_FG003, KN540166.1_FG004, KN540169.1_FG007, KN540176.1_FG006, KN540182.1_FG004, KN540183.1_FG004, KN540183.1_FG006, KN540184.1_FG004, KN540184.1_FG006, KN540192.1_FG003, KN540193.1_FG004, KN540194.1_FG001, KN540207.1_FG003, KN540208.1_FG001, KN540208.1_FG005, KN540217.1_FG004, KN540218.1_FG003, KN540220.1_FG002, KN540225.1_FG002, KN540228.1_FG003, KN540229.1_FG004, KN540230.1_FG003, KN540230.1_FG004, KN540233.1_FG008, KN540238.1_FG003,
KN540249.1_FG001, KN540251.1_FG004, KN540253.1_FG003, KN540255.1_FG005, KN540256.1_FG003, KN540256.1_FG006, KN540257.1_FG003, KN540259.1_FG001, KN540262.1_FG001, KN540270.1_FG003, KN540274.1_FG002, KN540276.1_FG003, KN540277.1_FG003, KN540282.1_FG008, KN540284.1_FG004, KN540298.1_FG003, KN540298.1_FG007, KN540299.1_FG001, KN540315.1_FG001, KN540317.1_FG002, KN540317.1_FG003, KN540322.1_FG001, KN540322.1_FG004, KN540324.1_FG001, KN540327.1_FG002,
KN540327.1_FG003, KN540327.1_FG006, KN540328.1_FG005, KN540329.1_FG001, KN540335.1_FG001, KN540335.1_FG006, KN540335.1_FG008, KN540336.1_FG003, KN540337.1_FG003, KN540338.1_FG002, KN540339.1_FG004, KN540340.1_FG001, KN540342.1_FG006, KN540343.1_FG003, KN540345.1_FG001, KN540345.1_FG005, KN540345.1_FG011, KN540349.1_FG005, KN540353.1_FG003, KN540359.1_FG004, KN540359.1_FG005, KN540359.1_FG006, KN540360.1_FG008, KN540368.1_FG001, KN540376.1_FG003,
KN540380.1_FG001, KN540382.1_FG004, KN540385.1_FG005, KN540386.1_FG004, KN540394.1_FG003, KN540397.1_FG001, KN540404.1_FG004, KN540407.1_FG003, KN540408.1_FG002, KN540410.1_FG002, KN540417.1_FG003, KN540422.1_FG004, KN540422.1_FG005, KN540437.1_FG004, KN540438.1_FG002, KN540441.1_FG001, KN540449.1_FG004, KN540449.1_FG007, KN540450.1_FG007, KN540452.1_FG008, KN540453.1_FG003, KN540455.1_FG008, KN540458.1_FG007, KN540466.1_FG005, KN540466.1_FG007,
KN540470.1_FG003, KN540473.1_FG005, KN540477.1_FG004, KN540490.1_FG001, KN540490.1_FG003, KN540499.1_FG002, KN540500.1_FG001, KN540503.1_FG005, KN540505.1_FG001, KN540507.1_FG007, KN540511.1_FG002, KN540516.1_FG006, KN540522.1_FG001, KN540527.1_FG003, KN540529.1_FG003, KN540534.1_FG002, KN540543.1_FG002, KN540551.1_FG002, KN540554.1_FG002, KN540561.1_FG004, KN540571.1_FG004, KN540575.1_FG002, KN540584.1_FG002, KN540587.1_FG003, KN540591.1_FG002,
KN540597.1_FG004, KN540599.1_FG002, KN540605.1_FG001, KN540609.1_FG004, KN540624.1_FG002, KN540633.1_FG003, KN540633.1_FG004, KN540636.1_FG004, KN540645.1_FG004, KN540649.1_FG002, KN540654.1_FG001, KN540661.1_FG001, KN540667.1_FG003, KN540669.1_FG002, KN540670.1_FG001, KN540675.1_FG002, KN540676.1_FG003, KN540691.1_FG002, KN540691.1_FG003, KN540694.1_FG002, KN540694.1_FG004, KN540695.1_FG005, KN540700.1_FG003, KN540711.1_FG001, KN540711.1_FG002,
KN540714.1_FG003, KN540714.1_FG004, KN540716.1_FG001, KN540721.1_FG003, KN540722.1_FG002, KN540739.1_FG002, KN540743.1_FG001, KN540766.1_FG003, KN540771.1_FG002, KN540774.1_FG002, KN540776.1_FG003, KN540776.1_FG004, KN540788.1_FG004, KN540792.1_FG002, KN540794.1_FG003, KN540807.1_FG004, KN540823.1_FG006, KN540829.1_FG002, KN540829.1_FG003, KN540830.1_FG002, KN540855.1_FG001, KN540858.1_FG003, KN540858.1_FG004, KN540860.1_FG002, KN540862.1_FG003,
KN540869.1_FG001, KN540881.1_FG001, KN540881.1_FG005, KN540892.1_FG002, KN540892.1_FG004, KN540895.1_FG002, KN540896.1_FG002, KN540900.1_FG001, KN540909.1_FG004, KN540909.1_FG007, KN540922.1_FG003, KN540923.1_FG004, KN540923.1_FG006, KN540930.1_FG003, KN540933.1_FG002, KN540963.1_FG002, KN540971.1_FG003, KN540977.1_FG003, KN540984.1_FG001, KN541005.1_FG005, KN541013.1_FG001, KN541019.1_FG002, KN541024.1_FG001, KN541024.1_FG004, KN541029.1_FG002,
KN541030.1_FG001, KN541031.1_FG002, KN541031.1_FG003, KN541033.1_FG002, KN541042.1_FG001, KN541042.1_FG002, KN541050.1_FG002, KN541050.1_FG003, KN541053.1_FG004, KN541055.1_FG003, KN541062.1_FG003, KN541081.1_FG004, KN541083.1_FG002, KN541101.1_FG001, KN541102.1_FG002, KN541104.1_FG003, KN541125.1_FG001, KN541126.1_FG001, KN541131.1_FG002, KN541136.1_FG001, KN541144.1_FG001, KN541148.1_FG001, KN541148.1_FG002, KN541160.1_FG002, KN541161.1_FG004,
KN541169.1_FG002, KN541195.1_FG006, KN541207.1_FG002, KN541209.1_FG007, KN541211.1_FG001, KN541230.1_FG005, KN541249.1_FG003, KN541258.1_FG002, KN541271.1_FG001, KN541298.1_FG003, KN541300.1_FG002, KN541300.1_FG003, KN541300.1_FG005, KN541301.1_FG002, KN541327.1_FG001, KN541327.1_FG003, KN541339.1_FG002, KN541353.1_FG003, KN541392.1_FG001, KN541397.1_FG002, KN541399.1_FG003, KN541410.1_FG005, KN541432.1_FG003, KN541434.1_FG001, KN541438.1_FG005,
KN541439.1_FG001, KN541484.1_FG004, KN541485.1_FG003, KN541501.1_FG002, KN541542.1_FG004, KN541552.1_FG001, KN541553.1_FG001, KN541570.1_FG003, KN541596.1_FG002, KN541600.1_FG001, KN541601.1_FG003, KN541613.1_FG003, KN541634.1_FG003, KN541654.1_FG001, KN541662.1_FG001, KN541662.1_FG003, KN541671.1_FG001, KN541683.1_FG003, KN541704.1_FG001, KN541718.1_FG005, KN541729.1_FG003, KN541746.1_FG001, KN541748.1_FG003, KN541764.1_FG002, KN541790.1_FG001,
KN541797.1_FG002, KN541799.1_FG006, KN541800.1_FG003, KN541803.1_FG001, KN541813.1_FG003, KN541828.1_FG001, KN541835.1_FG001, KN541840.1_FG004, KN541847.1_FG002, KN541849.1_FG003, KN541868.1_FG003, KN541871.1_FG001, KN541883.1_FG001, KN541883.1_FG003, KN541910.1_FG002, KN541910.1_FG003, KN541913.1_FG001, KN541915.1_FG002, KN541918.1_FG002, KN541918.1_FG004, KN541922.1_FG002, KN541940.1_FG002, KN541960.1_FG003, KN541965.1_FG001, KN542039.1_FG003,
KN542043.1_FG002, KN542062.1_FG001, KN542063.1_FG002, KN542066.1_FG003, KN542067.1_FG001, KN542102.1_FG002, KN542183.1_FG001, KN542184.1_FG002, KN542208.1_FG001, KN542222.1_FG001, KN542224.1_FG001, KN542407.1_FG001, KN542422.1_FG002, KN542423.1_FG001, KN542475.1_FG003, KN542566.1_FG001, KN542600.1_FG003, KN542606.1_FG001, KN542718.1_FG002, KN542733.1_FG002, KN542748.1_FG001, KN542751.1_FG001, KN542756.1_FG002, KN542760.1_FG002, KN542763.1_FG003,
KN542816.1_FG002, KN542861.1_FG001, KN542866.1_FG002, KN542900.1_FG001, KN542929.1_FG001, KN542946.1_FG001, KN543125.1_FG001, KN543192.1_FG001
